2-Oxoglutarate Decarboxylation to Succinyl-CoA (PW336797)

Organism: Hafnia alvei ATCC 51873
Category: Metabolic
Propagated by homology from PW002108

Description
2-oxoglutarate dehydrogenase complex is consisted of oxoglutarate decarboxylase, dihydrolipoyl succinyltransferase and dihydrolipoyl dehydrogenase), which is a rate-limiting enzyme of the citric acid cycle (TCA cycle) in prokaryote. The reaction that catalyzed by 2-oxoglutarate dehydrogenase complex can be generalized as 2-oxoglutarate + coenzyme A + NAD+ → succinyl-CoA + CO2 + NADH. During the OGDHC reaction cycle, 2-oxoglutarate is bound and decarboxylated by E1(o), a thiamin-diphosphate cofactor containing enzyme. The succinyl group is transferred to the lipoyl domain of E2(o) where it is carried to the active site and transferred to coenzyme A, forming succinyl-CoA. During this transfer the lipoyl group is reduced to dihydrolipoyl. The succinyl-CoA is released and the lipoyl domain of E2(o) is oxidized by E3 via transfer of protons to NAD, forming NADH and regenerating the lipoyl group back to lipoyllysine for another cycle. Under aerobic growth conditions the OGDHC not only catalyzes a key reaction in the TCA cycle, it also provides succinyl-CoA for methionine and lysine biosynthesis, the latter pathway also leading to peptidoglycan biosynthesis. The synthesis of the OGDHC is repressed by anaerobiosis and is also subject to glucose repression. It is induced by aerobic growth on acetate. (EcoCyc)

Compounds and other labels in the diagram
a [2-oxoglutarate dehydrogenase E2 protein] N6-dihydrolipoyl-L-lysine; a [2-oxoglutarate dehydrogenase E2 protein] N6-lipoyl-L-lysine; a [2-oxoglutarate dehydrogenase E2 protein] N6-S-succinyldihydrolipoyl-L-lysine; Carbon dioxide; Coenzyme A; Hydrogen Ion; NAD; NADH; Oxoglutaric acid; Succinyl-CoA